Lj4g3v2628690 targets
Lotus japonicus, PlantRegMap

Method: promoter motif matches that lie in conserved elements or pass the FunTFBS conservation filter

Targets with a functional binding site (FunTFBS) (49):
Lj0g3v0003069 Lj0g3v0013439 Lj0g3v0015269 Lj0g3v0112819 Lj0g3v0129689 Lj0g3v0129699 Lj0g3v0129709 Lj0g3v0133469 Lj0g3v0134509 Lj0g3v0150189 Lj0g3v0150199 Lj0g3v0158299 Lj0g3v0158309 Lj0g3v0177539 Lj0g3v0190589 Lj0g3v0215009 Lj0g3v0223049 Lj0g3v0251539 Lj0g3v0260489 Lj0g3v0266519 Lj0g3v0270089 Lj0g3v0275229 Lj0g3v0284949 Lj0g3v0288819 Lj0g3v0314979
Lj0g3v0319779 Lj0g3v0319789 Lj0g3v0346429 Lj1g3v1380820 Lj1g3v3022470 Lj1g3v3329260 Lj1g3v3329270 Lj1g3v4058900 Lj2g3v1415230 Lj2g3v2899810 Lj2g3v3249960 Lj3g3v0339060 Lj3g3v0428400 Lj3g3v1036640 Lj3g3v2926330 Lj4g3v0586770 Lj4g3v2313670 Lj4g3v2578190 Lj4g3v2827900 Lj4g3v2990070 Lj5g3v0228130 Lj6g3v1077630 Lj6g3v1105040 Lj6g3v1875700

Targets with a motif in a conserved element (299):
Lj6g3v2274510, Lj0g3v0318489, Lj0g3v0312399, Lj0g3v0335469, Lj1g3v4419970, Lj0g3v0296999, Lj0g3v0304569, Lj0g3v0358459, Lj0g3v0301339, Lj0g3v0309599, Lj0g3v0321519, Lj0g3v0364419, Lj0g3v0302799, Lj0g3v0300469, Lj0g3v0079269, Lj0g3v0242169, Lj2g3v3105980, Lj0g3v0363419, Lj0g3v0328679, Lj0g3v0314739, Lj0g3v0315539, Lj0g3v0332339, Lj0g3v0363949, Lj0g3v0346369, Lj0g3v0292769,
Lj0g3v0310729, Lj0g3v0309809, Lj0g3v0328969, Lj0g3v0354269, Lj0g3v0292889, Lj1g3v4093220, Lj1g3v0114330, Lj0g3v0328139, Lj5g3v2099560, Lj0g3v0325879, Lj2g3v3105910, Lj0g3v0309039, Lj0g3v0310459, Lj0g3v0105159, Lj0g3v0359719, Lj0g3v0295659, Lj0g3v0343289, Lj1g3v3381440, Lj0g3v0302209, Lj1g3v0114310, Lj0g3v0359299, Lj0g3v0307929, Lj5g3v1014520, Lj0g3v0075729, Lj0g3v0200629,
Lj0g3v0298259, Lj0g3v0049859, Lj0g3v0351149, Lj0g3v0307699, Lj0g3v0290119, Lj0g3v0295929, Lj6g3v2171880, Lj0g3v0335589, Lj1g3v2628720, Lj0g3v0296369, Lj2g3v1369250, Lj6g3v1418060, Lj0g3v0340999, Lj6g3v2274710, Lj0g3v0288989, Lj0g3v0309539, Lj0g3v0346739, Lj6g3v2044470, Lj0g3v0168819, Lj0g3v0360879, Lj0g3v0361579, Lj1g3v1019010, Lj3g3v0075610, Lj0g3v0328669, Lj0g3v0328399,
Lj0g3v0354289, Lj0g3v0305829, Lj0g3v0358129, Lj1g3v1942850, Lj0g3v0301689, Lj0g3v0293709, Lj0g3v0105149, Lj0g3v0011829, Lj0g3v0054079, Lj5g3v1631040, Lj1g3v1147460, Lj0g3v0120639, Lj0g3v0294539, Lj0g3v0313099, Lj0g3v0315599, Lj0g3v0330819, Lj0g3v0356809, Lj0g3v0363669, Lj0g3v0310709, Lj0g3v0302759, Lj1g3v4317510, Lj1g3v3704920, Lj0g3v0326379, Lj0g3v0360949, Lj0g3v0363309,
Lj0g3v0359709, Lj0g3v0330559, Lj0g3v0328539, Lj0g3v0361849, Lj3g3v0259430, Lj3g3v2823260, Lj0g3v0362919, Ljmitog3v0000760, Lj0g3v0359459, Lj0g3v0337719, Lj1g3v1857410, Lj0g3v0362839, Lj0g3v0316769, Lj0g3v0364279, Lj0g3v0229819, Lj0g3v0348359, Lj1g3v4081470, Lj0g3v0046859, Lj2g3v2089580, Lj0g3v0328289, Lj0g3v0316269, Lj3g3v0809860, Lj0g3v0363429, Lj0g3v0314989, Lj0g3v0347609,
Lj0g3v0329859, Lj1g3v0270490, Lj3g3v2679640, Lj3g3v2693110, Lj0g3v0347889, Lj0g3v0343409, Lj0g3v0295069, Lj0g3v0354169, Lj0g3v0324219, Lj0g3v0270379, Lj0g3v0331399, Lj0g3v0272439, Lj0g3v0314179, Lj0g3v0342859, Lj3g3v1403850, Ljchlorog3v0013340, Ljmitog3v0000820, Lj2g3v0227120, Lj4g3v1037620, Lj2g3v3105950, Lj2g3v1778700, Lj0g3v0311839, Lj0g3v0345369, Lj0g3v0320009, Lj0g3v0305249,
Lj5g3v0433550, Lj0g3v0304719, Lj0g3v0050839, Lj0g3v0313649, Lj0g3v0323529, Lj0g3v0291669, Lj5g3v2182420, Lj1g3v3690150, Lj0g3v0158889, Lj0g3v0361069, Lj0g3v0305359, Lj0g3v0050859, Lj5g3v1156310, Lj0g3v0313429, Lj0g3v0282129, Lj0g3v0068469, Lj0g3v0139849, Lj0g3v0274319, Lj0g3v0317739, Lj0g3v0351609.2, Lj0g3v0317779, Lj4g3v0398300, Lj2g3v0263870, Lj0g3v0350809, Lj2g3v2560080,
Lj5g3v1605780, Lj2g3v0911860, Lj0g3v0323719, Lj0g3v0285199, Lj0g3v0319369, Lj0g3v0332109, Lj0g3v0309089, Lj0g3v0241879, Lj0g3v0197649, Lj0g3v0353819, Lj0g3v0340689, Lj0g3v0299889, Lj0g3v0088699, Lj0g3v0308399, Lj0g3v0313249, Lj0g3v0329569, Lj4g3v0281030, Lj6g3v2171870, Lj0g3v0307709, Lj0g3v0329219, Lj1g3v4026060, Lj0g3v0349469, Lj0g3v0338849, Lj0g3v0358359, Lj0g3v0320979,
Lj0g3v0340639, Lj0g3v0323989, Lj0g3v0289749, Lj0g3v0312729, Lj0g3v0351499, Lj0g3v0335279, Lj0g3v0343069, Lj5g3v0433540, Lj0g3v0329479, Lj3g3v2823270, Lj0g3v0346569, Lj0g3v0353799, Lj0g3v0364019, Lj0g3v0325999, Ljchlorog3v0013360, Lj0g3v0331549, Lj0g3v0265089, Lj0g3v0341289, Lj0g3v0011849, Lj0g3v0288979, Lj0g3v0356789, Lj0g3v0340629, Lj0g3v0296359, Lj0g3v0291759, Lj1g3v4578470,
Lj0g3v0322449, Lj0g3v0317839, Lj0g3v0321499, Lj0g3v0129879, Lj0g3v0331449, Lj6g3v0609690, Lj0g3v0326709, Lj0g3v0341239, Lj0g3v0319339, Lj0g3v0309819, Lj0g3v0315029, Lj0g3v0085029, Lj0g3v0335599, Lj0g3v0298639, Lj2g3v0855180, Lj0g3v0357529, Lj0g3v0358469, Lj3g3v0708180, Lj0g3v0351479, Lj0g3v0124479, Lj0g3v0352709, Lj0g3v0360719, Lj0g3v0359679, Lj0g3v0364189, Lj0g3v0326289,
Lj0g3v0345449, Lj0g3v0335129, Lj0g3v0311219, Lj0g3v0329969, Lj0g3v0086039, Lj0g3v0353579, Lj0g3v0338689, Lj0g3v0363319, Lj0g3v0333399, Ljchlorog3v0003230, Lj0g3v0190669, Lj0g3v0345379, Lj0g3v0254609, Lj1g3v1319360, Lj0g3v0288909, Lj0g3v0330499, Lj0g3v0302509, Lj0g3v0197629, Lj0g3v0338129, Lj0g3v0289689, Lj0g3v0300979, Lj3g3v0965630, Lj0g3v0343929, Lj6g3v0609710, Lj0g3v0298599,
Lj0g3v0357729, Lj1g3v3458720, Lj0g3v0349809, Lj0g3v0356749, Lj1g3v4093230, Lj0g3v0309789, Lj0g3v0265369, Lj2g3v3149210, Lj0g3v0113729, Lj0g3v0350159, Lj2g3v3260060, Lj0g3v0362709, Lj1g3v1798630, Lj0g3v0198139, Lj0g3v0140229, Lj0g3v0330909, Lj0g3v0361279, Lj0g3v0324729, Lj0g3v0291629, Lj0g3v0358739, Lj0g3v0302569, Lj4g3v2171460, Lj1g3v2608040, Lj4g3v1321030
